MapMan bin: Chromatin organisation > DNA methylation > ROS1-mediated DNA demethylation > methylcytosine-specific DNA glycosylase (ROS1)
Species: Phyllostachys edulis
Database: MapMan bin assignment (PLAZA 5.0)
Identifier: 12.5.3.1
Parent bin: Chromatin organisation > DNA methylation > ROS1-mediated DNA demethylation

Genes assigned to this bin (8):
- PH02Gene39902
- PH02Gene44653
- PH02Gene05376
- PH02Gene37484
- PH02Gene44654
- PH02Gene33161
- PH02Gene33163
- PH02Gene36320
